EMBL GEMs Patulibacter minatonensis DSM 18081: Butanoate metabolism
Organism: Patulibacter minatonensis DSM 18081
3 reactions and 2 genes.
The model file names no subsystems; reactions are grouped by the subsystem or pathway that their identifiers have in BiGG, VMH, KEGG or MetaCyc, so a group may be only a fragment of its pathway.

1. Acetoin dehydrogenase, EC 1.1.1.303
   Nicotinamide adenine dinucleotide + R Acetoin → H+ + Nicotinamide adenine dinucleotide - reduced + Diacetyl  (cytosol)
   Genes: WP_026909967.1

2. Acetoin dehydrogenase
   Nicotinamide adenine dinucleotide phosphate + R Acetoin → H+ + Nicotinamide adenine dinucleotide phosphate - reduced + Diacetyl  (cytosol)
   Genes: WP_026909967.1

3. HCO3 equilibration reaction, EC 4.2.1.1
   CO2 + H2O ⇌ H+ + Bicarbonate  (cytosol)
   Genes: WP_026910062.1 (can also be spontaneous)